Protoporphyrin-IX biosynthesis in Chloroceryle aenea

Class: Porphyrin-containing compound metabolism. Proteins placed by automatic annotation (unreviewed entries).

Sub-pathway: 5-aminolevulinate from glycine
Step 1 of 1: 5-aminolevulinate synthase (EC 2.3.1.37). Genes: Alas1 (CHLAEN_R03517, A0A7K9TLW9)
  succinyl-CoA + glycine + H(+) = 5-aminolevulinate + CO2 + CoA [RHEA:12921]

Sub-pathway: coproporphyrinogen-III from 5-aminolevulinate
Step 1 of 4: porphobilinogen synthase (EC 4.2.1.24). Genes: Alad (CHLAEN_R03532, A0A7K9TKG2)
  2 5-aminolevulinate = porphobilinogen + 2 H2O + H(+) [RHEA:24064]
Step 2 of 4: hydroxymethylbilane synthase (EC 2.5.1.61). Genes: Hmbs (CHLAEN_R07579, A0A7K9TRX7)
  4 porphobilinogen + H2O = hydroxymethylbilane + 4 NH4(+) [RHEA:13185]
Step 3 of 4: uroporphyrinogen-III synthase (EC 4.2.1.75). Genes: Uros (CHLAEN_R01836, A0A7K9TWP2)
  hydroxymethylbilane = uroporphyrinogen III + H2O [RHEA:18965]
Step 4 of 4: uroporphyrinogen decarboxylase (EC 4.1.1.37). Genes: Urod (CHLAEN_R06288, A0A7K9TNQ7)
  uroporphyrinogen III + 4 H(+) = coproporphyrinogen III + 4 CO2 [RHEA:19865]
  uroporphyrinogen I + 4 H(+) = coproporphyrinogen I + 4 CO2 [RHEA:31239]
